Organism: Enterococcus rotai. Proteins placed by automatic annotation (unreviewed entries).

Sub-pathway: xanthine from guanine
Step 1 of 1: guanine deaminase (EC 3.5.4.3). Genes: ATZ35_14090 (A0A0U2VL79)
  guanine + H2O + H(+) = xanthine + NH4(+) [RHEA:14665]

Pathway: guanine degradation (purine metabolism) in Enterococcus rotai.
